Pathway: Biosynthesis of various plant secondary metabolites - Flavobacterium humidisoli
KEGG pathway fhu00999
Organism: Flavobacterium humidisoli (Prokaryotes > Bacteria > Bacteroidota > Flavobacterium)
Projected from a reference pathway through KEGG orthologs, so not all of it need apply to this organism.
Class: Metabolism > Biosynthesis of other secondary metabolites

[Reactions]
  L-Methionine => S-Adenosyl-L-methionine. Orthophosphate + Diphosphate + S-Adenosyl-L-methionine <=> ATP + L-Methionine + H2O (R00177, EC 2.5.1.6). Catalysed by S-adenosylmethionine synthetase: metK (M0M44_07655).
  cis-beta-D-Glucosyl-2-hydroxycinnamate => cis-2-Hydroxycinnamate. cis-beta-D-Glucosyl-2-hydroxycinnamate + H2O <=> cis-2-Hydroxycinnamate + D-Glucose (R04998, EC 3.2.1.21). Catalysed by beta-glucosidase: M0M44_04120, bglX (M0M44_08085), bglX (M0M44_14735), M0M44_15360, M0M44_19215, M0M44_20575, bglX (M0M44_23250); beta-glucosidase: M0M44_22705.
